One subsystem of AGORA2 Culturomica massiliensis DSM 103121, a genome-scale metabolic model of Culturomica massiliensis DSM 103121, version 2.01: 13 reactions and 15 genes.

1. 2-Deoxy-D-ribose-5-phosphate acetaldehyde-lyase, EC 4.1.2.4
   2-deoxy-D-ribose 5-phosphate(2-) ⇌ Acetaldehyde + Glyceraldehyde 3-phosphate  (cytosol)
   Genes: BN8908_RS14830

2. Transaldolase, EC 2.2.1.2
   Glyceraldehyde 3-phosphate + Sedoheptulose 7-phosphate ⇌ D-Erythrose 4-phosphate + D-Fructose 6-phosphate  (cytosol)
   Genes: BN8908_RS09905

3. Sedoheptulose 1,7-bisphosphate D-glyceraldehyde-3-phosphate-lyase, EC 4.1.2.13
   Sedoheptulose 1,7-bisphosphate ⇌ Dihydroxyacetone phosphate + D-Erythrose 4-phosphate  (cytosol)
   Genes: (BN8908_RS13575 or BN8908_RS17760) or BN8908_RS10400

4. Transketolase, EC 2.2.1.1
   D-Erythrose 4-phosphate + D-xylulose 5-phosphate(2-) ⇌ D-Fructose 6-phosphate + Glyceraldehyde 3-phosphate  (cytosol)
   Genes: BN8908_RS05265

5. Transketolase, EC 2.2.1.1
   alpha-D-Ribose 5-phosphate + D-xylulose 5-phosphate(2-) ⇌ Glyceraldehyde 3-phosphate + Sedoheptulose 7-phosphate  (cytosol)
   Genes: BN8908_RS05265

6. ATPSedoheptulose 7-phosphate 1-phosphotransferase, EC 2.7.1.11
   ATP + Sedoheptulose 7-phosphate → ADP + H+ + Sedoheptulose 1,7-bisphosphate  (cytosol)
   Genes: BN8908_RS16875 or BN8908_RS11110 or BN8908_RS08115

7. Glucose 6-Phosphate Dehydrogenase, EC 1.1.1.363, 1.1.1.49
   D-Glucose 6-phosphate + NADP+ ⇌ 6-phospho-D-glucono-1,5-lactone + H+ + NADPH  (cytosol)
   Genes: BN8908_RS01235

8. 6-Phosphogluconolactonase, EC 3.1.1.31
   6-phospho-D-glucono-1,5-lactone + H2O → 6-Phospho-D-gluconate + H+  (cytosol)
   Genes: BN8908_RS01230

9. Phosphogluconate Dehydrogenase, EC 1.1.1.351, 1.1.1.44
   6-Phospho-D-gluconate + NADP+ → CO2 + NADPH + D-ribulose 5-phosphate(2-)  (cytosol)
   Genes: BN8908_RS01240 or BN8908_RS01240

10. Ribulose 5-Phosphate 3-Epimerase, EC 5.1.3.1
   D-ribulose 5-phosphate(2-) ⇌ D-xylulose 5-phosphate(2-)  (cytosol)
   Genes: BN8908_RS05475

11. Ribose-5-Phosphate Isomerase, EC 5.3.1.6
   alpha-D-Ribose 5-phosphate ⇌ D-ribulose 5-phosphate(2-)  (cytosol)
   Genes: BN8908_RS13755

12. phosphogluconate dehydrogenase, NAD-dependent
   6-Phospho-D-gluconate + NAD+ → CO2 + NADH + D-ribulose 5-phosphate(2-)  (cytosol)
   Genes: BN8908_RS01240

13. Phosphoribosylpyrophosphate Synthetase, EC 2.7.6.1
   ATP + alpha-D-Ribose 5-phosphate ⇌ AMP + H+ + 5-Phospho-alpha-D-ribose 1-diphosphate  (cytosol)
   Genes: BN8908_RS14925

Subsystem: Pentose phosphate pathway